One subsystem of EMBL GEMs Pisciglobus halotolerans DSM 27630, a genome-scale metabolic model of Pisciglobus halotolerans DSM 27630: 3 reactions.
The model file names no subsystems; reactions are grouped by the subsystem or pathway that their identifiers have in BiGG, VMH, KEGG or MetaCyc, so a group may be only a fragment of its pathway.

reaction | equation | compartment | EC | gene rule | PMID
Dihydroneopterin aldolase | Dihydroneopterin -> Glycolaldehyde + 2 Amino 4 hydroxy 6 hydroxymethyl 7 8 dihydropteridine | cytosol | - | - | -
Dihydropteroate synthase | 4-Aminobenzoate + 2 Amino 4 hydroxy 6 hydroxymethyl 7 8 dihydropteridine -> Dihydropteroate + H2O | cytosol | - | - | -
PABB | Chorismate + Ammonium -> 4-amino-4-deoxychorismate + H2O | cytosol | 2.6.1.85 | - | -

Subsystem: Folate biosynthesis